Glycogen biosynthesis in Flavisolibacter ginsengisoli DSM 18119

Class: Glycan biosynthesis. Proteins placed by automatic annotation (unreviewed entries).

Member: starch synthase (EC 2.4.1.21). Genes: glgA (SAMN02745131_01392, A0A1M4X992)
  [(1->4)-alpha-D-glucosyl](n) + ADP-alpha-D-glucose = [(1->4)-alpha-D-glucosyl](n+1) + ADP + H(+) [RHEA:18189]
Other members. Genes: glgB (SAMN02745131_01386, A0A1M4X8T4)
